A KEGG organism pathway
Organism: Corynebacterium accolens (Prokaryotes > Bacteria > Actinomycetota > Corynebacterium)
Projected from a reference pathway through KEGG orthologs, so not all of it need apply to this organism.

Genes:
  folA (CACC_04010): Dihydrofolate reductase [K00287; EC 1.5.1.3]
  thyA (CACC_04015): Thymidylate synthase [K00560; EC 2.1.1.45]
  glyA1 (CACC_04620): Serine hydroxymethyltransferase 1 [K00600; EC 2.1.2.1]
  CACC_04190: 5-formyltetrahydrofolate cyclo-ligase family protein [K01934; EC 6.3.3.2]

Name of this pathway: Folate transport and metabolism - Corynebacterium accolens
KEGG pathway cacc04981
Class: Organismal Systems > Digestive system
